16bestgem Pythium ultimum: TCA cycle II (plants and fungi)
Organism: Globisporangium ultimum
7 reactions and 26 genes.

reaction | equation | compartment | EC | gene rule | PMID
FUMHYDR-RXN: (S)-Malate hydro-lyase | (S)-malate ⇌ fumarate + H2O | cytosol | - | (PYU1_T008892) or (PYU1_T012757) or (PYU1_T012533) or (PYU1_T007589) or (PYU1_T012533 and PYU1_T007589) or (PYU1_T009125) | -
RXN-14971: succinate dehydrogenase (ubiquinone) | an electron-transfer quinone + succinate ⇌ an electron-transfer quinol + fumarate | cytosol | - | (PYU1_T008824 and PYU1_T008823) or (PYU1_T003423) or (PYU1_T005086) or (PYU1_T002824) or (PYU1_T009274) or (PYU1_T003343) | -
ISOCITRATE-DEHYDROGENASE-NAD+-RXN: Beta-ketoglutaric-isocitric carboxylase | D-threo-isocitrate + NAD+ → 2-oxoglutarate + CO2 + NADH | cytosol | - | (PYU1_T001790) or (PYU1_T008533) or (PYU1_T012427) or (PYU1_T012226 and PYU1_T012228) | -
2OXOGLUTARATEDEH-RXN: 2-oxoglutarate dehydrogenase complex | 2-oxoglutarate + coenzyme A + NAD+ → succinyl-CoA + CO2 + NADH | cytosol | - | (PYU1_T006481) or (PYU1_T010028) | -
SUCCCOASYN-RXN: Succinate:CoA ligase (ADP-forming) | succinate + coenzyme A + ATP ⇌ succinyl-CoA + ADP + phosphate | cytosol | - | (PYU1_T005758) or (PYU1_T006405) | -
MALATE-DEH-RXN: (S)-malate:NAD+ oxidoreductase | (S)-malate + NAD+ ⇌ oxaloacetate + NADH + H+ | cytosol | - | (PYU1_T008170) or (PYU1_T007359) or (PYU1_T003306) or (PYU1_T013556) | -
CITSYN-RXN: Citrate oxaloacetate-lyase ((pro-3S)-CH2COO- -> acetyl-CoA) | acetyl-CoA + H2O + oxaloacetate → citrate + coenzyme A + H+ | cytosol | - | PYU1_T005735 | -